One subsystem of Gut microbiome atlas model msp_0064, a genome-scale metabolic model of unclassified Bacteroidales [Alistipes] sp. CAG:435 (metagenomic species pangenome msp_0064): 9 reactions.
The model file names no subsystems; reactions are grouped by the subsystem or pathway that their identifiers have in BiGG, VMH, KEGG or MetaCyc, so a group may be only a fragment of its pathway.

1. acetaldehyde:NAD+ oxidoreductase (CoA-acetylating), EC 1.2.1.10
   NAD + CoA + Acetaldehyde => NADH + Acetyl-CoA + H+  (cytosol)

2. L-Phenylalanine:2-oxoglutarate aminotransferase, EC 2.6.1.1, 2.6.1.1, 2.6.1.9, 2.6.1.5, 2.6.1.57, 2.6.1.58, 2.6.1.9
   2-Oxoglutarate + L-Phenylalanine <=> L-Glutamate + Phenylpyruvate  (cytosol)

3. 4-hydroxy-2-oxopentanoate pyruvate-lyase, EC 4.1.3.39
   Pyruvate + Acetaldehyde <=> 4-Hydroxy-2-oxovalerate  (cytosol)

4. Succinyl-CoA:acetyl-CoA C-acyltransferase, EC 2.3.1.16, 2.3.1.174
   CoA + 3-Oxoadipyl-CoA => Acetyl-CoA + Succinyl-CoA  (cytosol)

5. N-Benzoylglycine amidohydrolase, EC 3.5.1.32
   H2O + Hippurate <=> Glycine + Benzoate  (cytosol)

6. S-Adenosyl-L-methionine:caffeoyl-CoA 3-O-methyltransferase, EC 2.1.1.104
   S-Adenosyl-L-methionine + Caffeoyl-CoA => S-Adenosyl-homocysteine + H+ + Feruloyl-CoA  (cytosol)

7. 2-phenylacetamide amidohydrolase, EC 3.5.1.4
   H2O + H+ + 2-Phenylacetamide <=> NH3 + PACT  (cytosol)

8. Phenylacetate:CoA ligase, EC 6.2.1.30
   ATP + CoA + PACT => PPi + AMP + Phenylacetyl-CoA  (cytosol)

9. 2-oxopent-4-enoate hydratase, EC 4.2.1.80
   H2O + Oxopent-4-enoate => 4-Hydroxy-2-oxovalerate  (cytosol)

Subsystem: Phenylalanine metabolism